Organism: Vescimonas coprocola. Proteins placed by automatic annotation (unreviewed entries).

Other members. Genes: efp (MM50RIKEN_06830, A0A810PZ29)

Pathway: polypeptide chain elongation (protein biosynthesis) in Vescimonas coprocola.
